# Cell division > DNA replication > telomere replication > telomere integrity maintenance complex > component CTC1

Organism: Arabidopsis thaliana
Source: MapMan bin assignment (MapMan store resource 532)

Genes assigned to this bin (1):
- CTC1 (conserved telomere maintenance component 1)

Identifier: 13.1.5.2.3
Parent bin: Cell division > DNA replication > telomere replication > telomere integrity maintenance complex
